Organism: Digitaria exilis
Source: MapMan bin assignment (PLAZA 5.0)

Plus-end-tracking protein (6):
Dexi7A01G0020500, Dexi9A01G0019280, Dexi7A01G0020600, Dexi7B01G0021290, Dexi9B01G0018810, Dexi9A01G0019290

Kinesin-12-regulating protein kinase (5):
Dexi2A01G0037250, Dexi2B01G0036270, Dexi4A01G0007410, Dexi4B01G0007740, DexiUA01G0005320

Protein kinase (2):
Dexi5A01G0011570, Dexi5B01G0011880

Motor protein (2):
Dexi1B01G0029960, Dexi1A01G0030940

Protein (2):
Dexi5A01G0023720 Dexi5B01G0023940

Protein (2):
Dexi4A01G0012540 Dexi4B01G0012630

Integrity regulator (5):
Dexi2B01G0033290, Dexi3A01G0033930, Dexi3B01G0035550, Dexi9A01G0008670, Dexi9B01G0008280

MapMan bin: Cell cycle organisation > cytokinesis > phragmoplast microtubule organization
Identifier: 13.4.3
Parent bin: Cell cycle organisation > cytokinesis
Child terms with annotated genes: Cell cycle organisation > cytokinesis > phragmoplast microtubule organization > microtubule plus-end-tracking protein (EB1) (6); Cell cycle organisation > cytokinesis > phragmoplast microtubule organization > Kinesin-12-regulating protein kinase (TIO) (5); Cell cycle organisation > cytokinesis > phragmoplast microtubule organization > protein kinase (RUK) (2); Cell cycle organisation > cytokinesis > phragmoplast microtubule organization > microtubule-based motor protein (Kinesin-10) (2); Cell cycle organisation > cytokinesis > phragmoplast microtubule organization > microtubule-associated protein (MAP65-3) (2); Cell cycle organisation > cytokinesis > phragmoplast microtubule organization > microtubule-associated protein (MAP65-2) (2); Cell cycle organisation > cytokinesis > phragmoplast microtubule organization > phragmoplast integrity regulator (Kinesin-12) (5)
